Malacosoma neustria nucleopolyhedrovirus

Carbohydrate-active enzymes of this genome, by CAZy family (locus or protein name [GenBank protein]).
Taxonomy ID: 38012
Lineage: Viruses; Viruses incertae sedis; Naldaviricetes; Lefavirales; Baculoviridae; Alphabaculovirus; unclassified Alphabaculovirus
Glycoside Hydrolases (GH) in 1 proteins; GlycosylTransferases (GT) in 1 proteins; Polysaccharide Lyases (PL) in 1 proteins; Auxiliary Activitys (AA) in 1 proteins; Carbohydrate-Binding Modules (CBM) in 3 proteins

GH18 (1): ManeNPV_00119 [AUF81645.1]
GT1 (1): ManeNPV_00128 [AUF81654.1]
PL23 (1): ManeNPV_00089 [AUF81615.1]
AA10 (1): ManeNPV_00076 [AUF81603.1]
CBM14 (3): ManeNPV_00012 [AUF81540.1]; ManeNPV_00066 [AUF81593.1]; ManeNPV_00050 [AUF81578.1]